Pathway: Spliceosome - Temnothorax longispinosus
KEGG pathway tln03040
Organism: Temnothorax longispinosus (Eukaryotes > Animals > Insects > Hymenoptera)
Genes are placed on KEGG's reference pathway by orthology. The organism may not use every step.
Only part of this genome's gene assignments is listed here.
Class: Genetic Information Processing > Transcription

[Genes]
- 139812737: heat shock 70 kDa protein cognate 4-like [K03283]
- 139812740: heat shock 70 kDa protein cognate 4-like [K03283]
- 139812742: heat shock 70 kDa protein cognate 4-like [K03283]
- 139819907: SNW domain-containing protein 1 [K06063]
- 139811300: peptidyl-prolyl isomerase E (cyclophilin E) [K09564; EC 5.2.1.8]
- Prp19 (139818779): pre-mRNA-processing factor 19 [K10599; EC 2.3.2.27]
- Smb (139808035): (RefSeq) small ribonucleoprotein particle protein B [K11086]
- Smd1 (139820759): (RefSeq) probable small nuclear ribonucleoprotein Sm D1 [K11087]
- Smd3 (139811224): (RefSeq) small nuclear ribonucleoprotein Sm D3 [K11088]
- U2a (139811302): U2 small nuclear ribonucleoprotein A' [K11092]
- Snrnp-u1-70k (139821813): U1 small nuclear ribonucleoprotein 70kDa [K11093]
- Snf (139813918): U2 small nuclear ribonucleoprotein B'' [K11094]
- Snrnp-u1-c (139808825): U1 small nuclear ribonucleoprotein C [K11095]
- 139809958: probable small nuclear ribonucleoprotein Sm D2 [K11096]
- 139812036: probable small nuclear ribonucleoprotein E [K11097]
- Smf (139810872): (RefSeq) small nuclear ribonucleoprotein F [K11098]
- Snrpg (139809106): (RefSeq) small nuclear ribonucleoprotein G [K11099]
- 139809433: U4/U6.U5 tri-snRNP-associated protein 1 [K11984]
- 139811048: U6 snRNA-associated Sm-like protein LSm2 [K12621]
- Lsm3 (139818640): U6 snRNA-associated Sm-like protein LSm3 [K12622]
- 139811903: U6 snRNA-associated Sm-like protein LSm4 [K12623]
- 139821933: U6 snRNA-associated Sm-like protein LSm5 [K12624]
- 139808132: U6 snRNA-associated Sm-like protein LSm6 [K12625]
- Lsm7 (139810754): U6 snRNA-associated Sm-like protein LSm7 [K12626]
- 139825285: U6 snRNA-associated Sm-like protein LSm8 [K12627]
- U4-u6-60k (139825410): U4/U6 small nuclear ribonucleoprotein PRP4 [K12662]
- Cypl (139821003): peptidyl-prolyl cis-trans isomerase-like 1 [K12733; EC 5.2.1.8]
- Hrb87f (139822079): heterogeneous nuclear ribonucleoprotein A1/A3 [K12741]
- Prp5 (139822733): ATP-dependent RNA helicase DDX46/PRP5 [K12811; EC 5.6.2.7]
- Hel25e (139811899): ATP-dependent RNA helicase UAP56/SUB2 [K12812; EC 5.6.2.7]
- L(2)37cb (139816867): pre-mRNA-splicing factor ATP-dependent RNA helicase DHX16 [K12813; EC 5.6.2.6]
- L(1)g0007 (139809334): pre-mRNA-splicing factor ATP-dependent RNA helicase DHX38/PRP16 [K12815; EC 5.6.2.6]
- 139809368: pre-mRNA-processing factor 17 [K12816]
- Prp18 (139824671): pre-mRNA-splicing factor 18 [K12817]
- Pea (139808694): ATP-dependent RNA helicase DHX8/PRP22 [K12818; EC 5.6.2.6]
- Slu7 (139808612): pre-mRNA-processing factor SLU7 [K12819]
- 139813990: pre-mRNA-splicing factor ATP-dependent RNA helicase DHX15/PRP43 [K12820; EC 5.6.2.6]
- Prp40 (139813534): pre-mRNA-processing factor 40 [K12821]
- 139822929: RNA-binding protein 25 [K12822]
- 139813670: transcription elongation regulator 1 [K12824]
- Sf3a1 (139813943): splicing factor 3A subunit 1 [K12825]
- Sf3a2 (139810640): splicing factor 3A subunit 2 [K12826]
- Noi (139825400): splicing factor 3A subunit 3 [K12827]
- Sf3b2 (139813642): splicing factor 3B subunit 2 [K12829]
- Sf3b3 (139821598): splicing factor 3B subunit 3 [K12830]
- Spx (139815744): splicing factor 3B subunit 4 [K12831]
- Sf3b5 (139824561): splicing factor 3B subunit 5 [K12832]
- Sf3b6 (139821101): pre-mRNA branch site protein p14 [K12833]
- Phf5a (139815877): PHD finger-like domain-containing protein 5A [K12834]
- 139816088: ATP-dependent RNA helicase DDX42 [K12835; EC 5.6.2.7]
- U2af38 (139816774): splicing factor U2AF 35 kDa subunit [K12836]
- 139820518: splicing factor U2AF 35 kDa subunit [K12836]
- U2af50 (139816747): splicing factor U2AF 65 kDa subunit [K12837]
- Hfp (139812721): poly(U)-binding-splicing factor PUF60 [K12838]
- Spf30 (139811564): survival of motor neuron-related-splicing factor 30 [K12839]
- Spf45 (139812922): splicing factor 45 [K12840]
- Scaf6 (139814317): calcium homeostasis endoplasmic reticulum protein [K12841]
- 139810173: U2-associated protein SR140 [K12842]
- Prp3 (139808074): U4/U6 small nuclear ribonucleoprotein PRP3 [K12843]
- 139816156: U4/U6 small nuclear ribonucleoprotein Prp31-like [K12844]
- 139822402: U4/U6 small nuclear ribonucleoprotein Prp31-like [K12844]
- Hoip (139824031): U4/U6 small nuclear ribonucleoprotein SNU13 [K12845]
- Ytr (139812730): U4/U6.U5 tri-snRNP-associated protein 3 [K12846]
- Usp39 (139810735): U4/U6.U5 tri-snRNP-associated protein 2 [K12847]
- 139819554: U4/U6.U5 tri-snRNP component SNU23 [K12848]
- Prp38 (139817303): pre-mRNA-splicing factor 38A [K12849]
- 139819046: pre-mRNA-splicing factor 38B [K12850]
- 139816485: 116 kDa U5 small nuclear ribonucleoprotein component [K12852]
- L(3)72ab (139812657): pre-mRNA-splicing helicase BRR2 [K12854; EC 5.6.2.6]
- Prp6 (139823408): pre-mRNA-processing factor 6 [K12855]
- Prp8 (139822563): pre-mRNA-processing factor 8 [K12856]
- 139812042: Prp8 binding protein [K12857]
- 139821727: ATP-dependent RNA helicase DDX23/PRP28 [K12858; EC 5.6.2.7]
- Dim1 (139818669): U5 snRNP protein, DIM1 family [K12859]
- Cdc5 (139809686): pre-mRNA-splicing factor CDC5/CEF1 [K12860]
- 139812682: pre-mRNA-splicing factor CDC5/CEF1 [K12860]
- Bcas2 (139813711): pre-mRNA-splicing factor SPF27 [K12861]
- Tango4 (139819004): pleiotropic regulator 1 [K12862]
- C12.1 (139821450): protein CWC15 [K12863]
- 139820088: beta-catenin-like protein 1 [K12864]
- Pqbp1 (139825216): polyglutamine-binding protein 1 [K12865]
- 139809508: WW domain-binding protein 11 [K12866]
- Fand (139810799): pre-mRNA-splicing factor SYF1 [K12867]
- 139822770: pre-mRNA-splicing factor SYF2 [K12868]
- Crn (139818636): crooked neck [K12869]
- 139822085: pre-mRNA-splicing factor ISY1 [K12870]
- 139821531: coiled-coil domain-containing protein 12 [K12871]
- 139822524: pre-mRNA-splicing factor RBM22/SLT11 [K12872]
- L(1)10bb (139815255): bud site selection protein 31 [K12873]
- 139819502: intron-binding protein aquarius [K12874]
- Acn (139808230): apoptotic chromatin condensation inducer in the nucleus [K12875]
- Tsu (139815265): RNA-binding protein 8A [K12876]
- 139815879: RNA-binding protein 8A [K12876]
- Mago (139810605): protein mago nashi [K12877]
- 139817563: THO complex subunit 1 [K12878]
- Hpr1 (139822882): THO complex subunit 1 [K12878]
- Tho2 (139809547): THO complex subunit 2 [K12879]
- Tex (139818983): THO complex subunit 3 [K12880]
- Ref1 (139823511): THO complex subunit 4 [K12881]
- 139813113: nuclear cap-binding protein subunit 1 [K12882]
- Cbp80 (139816165): nuclear cap-binding protein subunit 1 [K12882]
- Cbp20 (139815998): nuclear cap-binding protein subunit 2 [K12883]
- Hnrnp-k (139820910): heterogeneous nuclear ribonucleoprotein K [K12886]
- Sf2 (139807874): serine/arginine-rich splicing factor 1 [K12890]
- Sc35 (139821969): serine/arginine-rich splicing factor 2/8 [K12891]
- B52 (139811673): serine/arginine-rich splicing factor 4/5/6 [K12893]
- 139815050: serine/arginine-rich splicing factor 7 [K12896]
- 139810246: transformer-2 protein [K12897]
- 139813645: ATP-dependent RNA helicase [K13025; EC 5.6.2.7]
- Sf1 (139818807): splicing factor 1 [K13095]
- 139814560: RNA-binding protein FUS [K13098]
- 139808569: pre-mRNA-splicing factor CWC26 [K13106]
- 139819834: RNA-binding motif protein, X-linked 2 [K13107]
- 139821729: smad nuclear-interacting protein 1 [K13108]
- Thoc5 (139819300): THO complex subunit 5 [K13174]
- Thoc6 (139818660): THO complex subunit 6 [K13175]
- Thoc7 (139820371): THO complex subunit 7 [K13176]
- 139821234: U5 spliceosomal RNA [K14279]
- 139823490: U5 spliceosomal RNA [K14279]
- Btz (139814327): protein CASC3 [K14323]
- 139822813: pre-mRNA-splicing factor CWC25 [K28450]
- 139819650: splicing factor YJU2 [K28527]
